XMP biosynthesis via de novo pathway in Methylocystis parvus

Class: Purine metabolism. Proteins placed by automatic annotation (unreviewed entries).

Sub-pathway: XMP from IMP
Step 1 of 1: IMP dehydrogenase (EC 1.1.1.205). Genes: guaB (F7D14_16200, A0A6B8ME15)
  IMP + NAD(+) + H2O = XMP + NADH + H(+) [RHEA:11708]
